Pathway: Terpenoid backbone biosynthesis - Chromobacterium subtsugae
KEGG pathway csut00900
Organism: Chromobacterium subtsugae (Prokaryotes > Bacteria > Betaproteobacteria > Chromobacterium)
Projected from a reference pathway through KEGG orthologs, so not all of it need apply to this organism.
Only part of this genome's gene assignments is listed here.
Class: Metabolism > Metabolism of terpenoids and polyketides

[C5 isoprenoid biosynthesis, non-mevalonate pathway (module M00096, partly present)]
Step 1: D-Glyceraldehyde 3-phosphate + Pyruvate <=> 1-Deoxy-D-xylulose 5-phosphate. Pyruvate + D-Glyceraldehyde 3-phosphate <=> 1-Deoxy-D-xylulose 5-phosphate + CO2 (R05636, EC 2.2.1.7). Catalysed by 1-deoxy-D-xylulose-5-phosphate synthase: dxs (U6115_11845).
Step 2: 1-Deoxy-D-xylulose 5-phosphate => 2-C-Methyl-D-erythritol 4-phosphate. 2-C-Methyl-D-erythritol 4-phosphate + NADP+ <=> 1-Deoxy-D-xylulose 5-phosphate + NADPH + H+ (R05688, EC 1.1.1.267). Catalysed by 1-deoxy-D-xylulose-5-phosphate reductoisomerase: ispC (U6115_12440).
Step 3: 2-C-Methyl-D-erythritol 4-phosphate => 4-(Cytidine 5'-diphospho)-2-C-methyl-D-erythritol. Reaction R05633.
Step 4: 4-(Cytidine 5'-diphospho)-2-C-methyl-D-erythritol => 2-Phospho-4-(cytidine 5'-diphospho)-2-C-methyl-D-erythritol. 4-(Cytidine 5'-diphospho)-2-C-methyl-D-erythritol + ATP <=> 2-Phospho-4-(cytidine 5'-diphospho)-2-C-methyl-D-erythritol + ADP (R05634, EC 2.7.1.148). Catalysed by 4-diphosphocytidyl-2-C-methyl-D-erythritol kinase: ispE (U6115_20880).
Step 5: 2-Phospho-4-(cytidine 5'-diphospho)-2-C-methyl-D-erythritol => 2-C-Methyl-D-erythritol 2,4-cyclodiphosphate. 2-Phospho-4-(cytidine 5'-diphospho)-2-C-methyl-D-erythritol <=> 2-C-Methyl-D-erythritol 2,4-cyclodiphosphate + CMP (R05637, EC 4.6.1.12). Catalysed by 2-C-methyl-D-erythritol 2,4-cyclodiphosphate synthase: ispF (U6115_18485).
Step 6: 2-C-Methyl-D-erythritol 2,4-cyclodiphosphate => 1-Hydroxy-2-methyl-2-butenyl 4-diphosphate. 2-C-Methyl-D-erythritol 2,4-cyclodiphosphate + 2 Reduced ferredoxin <=> 1-Hydroxy-2-methyl-2-butenyl 4-diphosphate + H2O + 2 Oxidized ferredoxin (R08689, EC 1.17.7.1). Catalysed by (E)-4-hydroxy-3-methylbut-2-enyl-diphosphate synthase: ispG (U6115_06650). Alternatively: 1-Hydroxy-2-methyl-2-butenyl 4-diphosphate + H2O + Oxidized flavodoxin <=> 2-C-Methyl-D-erythritol 2,4-cyclodiphosphate + Reduced flavodoxin (R10859, EC 1.17.7.3). Catalysed by (E)-4-hydroxy-3-methylbut-2-enyl-diphosphate synthase: ispG.
Step 7: 1-Hydroxy-2-methyl-2-butenyl 4-diphosphate => Isopentenyl diphosphate. Reaction R05884.
Step 8: Isopentenyl diphosphate <=> Dimethylallyl diphosphate. Reaction R01123.

[Further reactions]
  trans,trans-Farnesyl diphosphate => all-trans-Octaprenyl diphosphate. trans,trans-Farnesyl diphosphate + 5 Isopentenyl diphosphate <=> all-trans-Octaprenyl diphosphate + 5 Diphosphate (R09248, EC 2.5.1.90). Catalysed by octaprenyl-diphosphate synthase: ispB (U6115_04070).
